L-kynurenine degradation in Oceanicola granulosus HTCC2516

Class: Amino-acid degradation. Proteins placed by automatic annotation (unreviewed entries).

Sub-pathway: L-alanine and anthranilate from L-kynurenine
Step 1 of 1: kynureninase (EC 3.7.1.3). Genes: OG2516_15689 (Q2C9R0)
  3-hydroxy-L-kynurenine + H2O = 3-hydroxyanthranilate + L-alanine + H(+) [RHEA:25143]
  L-kynurenine + H2O = anthranilate + L-alanine + H(+) [RHEA:16813]
